MapMan bin: Phytohormone action > signalling peptides > NCRP (non-cysteine-rich-peptide) category > CLE-TDIF-peptide activity > TDIF-precursor polypeptide
Species: Glycine max
Database: MapMan bin assignment (PLAZA 5.0)
Identifier: 11.10.1.9.1
Parent bin: Phytohormone action > signalling peptides > NCRP (non-cysteine-rich-peptide) category > CLE-TDIF-peptide activity

Genes assigned to this bin (8):
- Glyma.05G134700
- Glyma.09G048500
- Glyma.13G263500
- Glyma.15G155800
- Glyma.16G047700
- LOC100789083 (CLAVATA3/ESR (CLE)-related protein TDIF)
- LOC100802727 (CLAVATA3/ESR (CLE)-related protein TDIF-like protein)
- LOC102666388 (CLAVATA3/ESR (CLE)-related protein TDIF)
